A KEGG organism pathway
Organism: Yersinia aleksiciae (Prokaryotes > Bacteria > Enterobacteria > Yersinia)
Genes are placed on KEGG's reference pathway by orthology. The organism may not use every step.

[Genes]
- rpoB (ACZ76_07475): DNA-directed RNA polymerase subunit beta [K03043; EC 2.7.7.6]
- ACZ76_07470: DNA-directed RNA polymerase subunit beta' [K03046; EC 2.7.7.6]
- ACZ76_07650: DNA-directed RNA polymerase subunit alpha [K03040; EC 2.7.7.6]
- rpoZ (ACZ76_09300): DNA-directed RNA polymerase subunit omega [K03060; EC 2.7.7.6]

Name of this pathway: RNA polymerase - Yersinia aleksiciae
KEGG pathway yak03020
Class: Genetic Information Processing > Transcription
